# Starch and sucrose metabolism - Cyanobacterium stanieri
KEGG pathway csn00500
Organism: Cyanobacterium stanieri (Prokaryotes > Bacteria > Cyanobacteriota > Cyanobacterium)
Genes are placed on KEGG's reference pathway by orthology. The organism may not use every step.
Class: Metabolism > Carbohydrate metabolism

Glycogen biosynthesis, glucose-1P => glycogen/starch (module M00854, complete in this genome)
1) D-Glucose 1-phosphate => UDP-glucose. Reaction R00289. No gene is listed for this step.
2) UDP-glucose => Amylose. Reaction R00292. No gene is listed for this step.
3) From the substrate of step 1: D-Glucose 1-phosphate => ADP-glucose. ATP + D-Glucose 1-phosphate <=> Diphosphate + ADP-glucose (R00948, EC 2.7.7.27). Catalysed by glucose-1-phosphate adenylyltransferase: Cyast_0104.
4) ADP-glucose => Amylose. ADP-glucose + Amylose <=> ADP + Amylose (R02421, EC 2.4.1.21). Catalysed by starch synthase: Cyast_0208, Cyast_2401.
5) Amylose <=> Starch (R02110, EC 2.4.1.18). Catalysed by 1,4-alpha-glucan branching enzyme: Cyast_0985; 1,4-alpha-glucan branching enzyme: Cyast_1163.

Glycogen degradation, glycogen => glucose-6P (module M00855, partly present)
1) Starch => D-Glucose 1-phosphate. Starch + Orthophosphate <=> Amylose + D-Glucose 1-phosphate (R02111, EC 2.4.1.1). Catalysed by glycogen phosphorylase: Cyast_2859; 4-alpha-glucanotransferase: Cyast_0825.
2) D-Glucose 1-phosphate <=> D-Glucose 6-phosphate (R08639, EC 5.4.2.2). Catalysed by phosphoglucomutase: Cyast_2445.

Further reactions
* Starch => Maltodextrin. Starch + n H2O <=> (n+1) Maltodextrin (R11261, EC 3.2.1.68). Catalysed by isoamylase: Cyast_1775.
* D-Glucose => D-Glucose 6-phosphate. ATP + D-Glucose <=> ADP + D-Glucose 6-phosphate (R00299, EC 2.7.1.2). Catalysed by glucokinase: Cyast_1558.
* D-Glucose 6-phosphate <=> D-Fructose 6-phosphate (R00771, EC 5.3.1.9). Catalysed by glucose-6-phosphate isomerase: Cyast_2738.
* Cellobiose => D-Glucose. Cellobiose + H2O <=> 2 D-Glucose (R00306, EC 3.2.1.21). Catalysed by beta-glucosidase: Cyast_0331.
* Cellodextrin => Cellobiose + D-Glucose. Cellodextrin + (n-2) H2O <=> (n-2) D-Glucose + Cellobiose (R02887, EC 3.2.1.21). Catalysed by beta-glucosidase: Cyast_0331.
* Starch <=> Dextrin + Maltose (R02112, EC 3.2.1.1, 3.2.1.133). Catalysed by alpha-amylase: Cyast_0150; cyclomaltodextrinase / maltogenic alpha-amylase / neopullulanase: Cyast_2524.
* Maltose => D-Glucose + Amylose. Amylose + n D-Glucose <=> n Maltose (R05196, EC 2.4.1.25). Catalysed by 4-alpha-glucanotransferase: Cyast_0825.
* Cyclomaltodextrin => Maltodextrin. Cyclomaltodextrin + H2O <=> Maltodextrin (R03122, EC 3.2.1.54). Catalysed by cyclomaltodextrinase / maltogenic alpha-amylase / neopullulanase: Cyast_2524.
* Maltodextrin => Maltose. Maltodextrin + H2O <=> Maltose (R11262, EC 3.2.1.1, 3.2.1.133). Catalysed by alpha-amylase: Cyast_0150; cyclomaltodextrinase / maltogenic alpha-amylase / neopullulanase: Cyast_2524.
* beta-D-Glucoside => D-Glucose. beta-D-Glucoside + H2O <=> D-Glucose + ROH (R03527, EC 3.2.1.21). Catalysed by beta-glucosidase: Cyast_0331.

Modules complete in this genome
* Glycogen biosynthesis, glucose-1P => glycogen/starch (M00854)
